Phytohormone action > abscisic acid > biosynthesis > neoxanthin synthase (ABA4)
Beta vulgaris subsp. vulgaris, MapMan bin assignment (MapMan store resource 534)

Identifier: 11.1.1.2
Parent bin: Phytohormone action > abscisic acid > biosynthesis

Genes assigned to this bin (1):
- bv2_026900_yyoi
